Photobacterium_phosphoreum_S49_bc44_testmultiplegenomes (TheMEMOLab/SalmonMicrobialGenomeAtlas_SMGA): One carbon pool by folate
Organism: Photobacterium phosphoreum
9 reactions and 12 genes.
The model file names no subsystems; reactions are grouped by the subsystem or pathway that their identifiers have in BiGG, VMH, KEGG or MetaCyc, so a group may be only a fragment of its pathway.

1. 5 6 7 8 tetrahydrofolate NADP plus oxidoreductase (R_rxn00686), EC 1.5.1.3
   Nicotinamide adenine dinucleotide phosphate + 5,6,7,8-Tetrahydrofolate <=> H+ + Nicotinamide adenine dinucleotide phosphate - reduced + 7,8-Dihydrofolate  (cytosol)
   Genes: Photobacterium_phosphoreum_S49_bc44__testmultiplegenomes.RAST.CDS.1572

2. dihydrofolate NADP plus oxidoreductase (R_rxn01602), EC 1.5.1.3
   Nicotinamide adenine dinucleotide phosphate + 7,8-Dihydrofolate <=> H+ + Nicotinamide adenine dinucleotide phosphate - reduced + Folate  (cytosol)
   Genes: Photobacterium_phosphoreum_S49_bc44__testmultiplegenomes.RAST.CDS.1572

3. Formate tetrahydrofolate ligase ADP forming (R_rxn00690), EC 6.3.4.3
   ATP + Formate + 5,6,7,8-Tetrahydrofolate => ADP + Phosphate + 10-Formyltetrahydrofolate  (cytosol)
   Genes: Photobacterium_phosphoreum_S49_bc44__testmultiplegenomes.RAST.CDS.2738 or Photobacterium_phosphoreum_S49_bc44__testmultiplegenomes.RAST.CDS.2737 or Photobacterium_phosphoreum_S49_bc44__testmultiplegenomes.RAST.CDS.2736 or Photobacterium_phosphoreum_S49_bc44__testmultiplegenomes.RAST.CDS.2739 or Photobacterium_phosphoreum_S49_bc44__testmultiplegenomes.RAST.CDS.2735

4. 5 10 Methenyltetrahydrofolate 5 hydrolase decyclizing (R_rxn01211), EC 3.5.4.9
   H2O + 5,10-Methenyltetrahydrofolate <=> H+ + 10-Formyltetrahydrofolate  (cytosol)
   Genes: Photobacterium_phosphoreum_S49_bc44__testmultiplegenomes.RAST.CDS.2868

5. 5 methyltetrahydrofolate NADP plus oxidoreductase (R_rxn00910), EC 1.5.1.20
   Nicotinamide adenine dinucleotide phosphate + 5-Methyltetrahydrofolate <=> H+ + Nicotinamide adenine dinucleotide phosphate - reduced + 5,10-Methylenetetrahydrofolate  (cytosol)
   Genes: Photobacterium_phosphoreum_S49_bc44__testmultiplegenomes.RAST.CDS.4671

6. 5 10 methylenetetrahydrofolate NADP plus oxidoreductase (R_rxn00907), EC 1.5.1.5
   Nicotinamide adenine dinucleotide phosphate + 5,10-Methylenetetrahydrofolate <=> Nicotinamide adenine dinucleotide phosphate - reduced + 5,10-Methenyltetrahydrofolate  (cytosol)
   Genes: Photobacterium_phosphoreum_S49_bc44__testmultiplegenomes.RAST.CDS.2868

7. S Aminomethyldihydrolipoylprotein 6S tetrahydrofolate aminomethyltransferase ammonia forming (R_rxn01652), EC 2.1.2.10
   H2O + 5,10-Methenyltetrahydrofolate <=> H+ + 5-Formyltetrahydrofolate  (cytosol)
   Genes: Photobacterium_phosphoreum_S49_bc44__testmultiplegenomes.RAST.CDS.1194 or Photobacterium_phosphoreum_S49_bc44__testmultiplegenomes.RAST.CDS.1195

8. 5 Formyltetrahydrofolate cyclo ligase ADP forming (R_rxn01653), EC 6.3.3.2
   ATP + 5-Formyltetrahydrofolate => ADP + Phosphate + 5,10-Methenyltetrahydrofolate  (cytosol)
   Genes: Photobacterium_phosphoreum_S49_bc44__testmultiplegenomes.RAST.CDS.2435

9. R04326 (R_rxn03005), EC 2.1.2.2
   2 H+ + 5,6,7,8-Tetrahydrofolate + N2-Formyl-N1-(5-phospho-D-ribosyl)glycinamide <=> H2O + 5,10-Methenyltetrahydrofolate + N1-(5-Phospho-D-ribosyl)glycinamide  (cytosol)
   Genes: Photobacterium_phosphoreum_S49_bc44__testmultiplegenomes.RAST.CDS.2633